Ligand: TNC
Organism: Macaca mulatta

Receptors in cell-cell communication lists:
CNTN1: listed by ConnectomeDB2025; inferred from the human pair; PMID 10103110
CNTN2: listed by ConnectomeDB2025; inferred from the human pair; PMID 8663515
EGFR (Epidermal growth factor receptor): listed by ConnectomeDB2025; inferred from the human pair; PMID 11470832
FN1: listed by ConnectomeDB2025; inferred from the human pair; PMID 11731446
ITGA2: listed by ConnectomeDB2025; inferred from the human pair; PMID 9219848
ITGA7: listed by ConnectomeDB2025; inferred from the human pair; PMID 14715956
ITGA8: listed by ConnectomeDB2025; inferred from the human pair; PMID 7559467
ITGA9: listed by ConnectomeDB2025; inferred from the human pair; PMID 29259017
ITGAV: listed by ConnectomeDB2025; inferred from the human pair; PMID 7693733, 9219848, 9314546
ITGB1: listed by ConnectomeDB2025; inferred from the human pair; PMID 14715956, 29259017, 7693733, 9219848
ITGB3: listed by ConnectomeDB2025; inferred from the human pair; PMID 10747940, 7693733, 9314546
ITGB6: listed by ConnectomeDB2025; inferred from the human pair; PMID 23958855
PTPRB: listed by ConnectomeDB2025; inferred from the human pair; PMID 11313993
PTPRZ1: listed by ConnectomeDB2025; inferred from the human pair; PMID 20689858, 37356715
TLR4: listed by ConnectomeDB2025; inferred from the human pair; PMID 29150600